A KEGG organism pathway
Organism: Stanieria sp. NIES-3757 (Prokaryotes > Bacteria > Cyanobacteriota > Stanieria)
Projected from a reference pathway through KEGG orthologs, so not all of it need apply to this organism.

## Reaction sequence 1
1) beta-D-Glucose 6-phosphate => D-Glucono-1,5-lactone 6-phosphate. beta-D-Glucose 6-phosphate + NADP+ <=> D-Glucono-1,5-lactone 6-phosphate + NADPH + H+ (R02736, EC 1.1.1.363, 1.1.1.49). Catalysed by glucose-6-phosphate 1-dehydrogenase: STA3757_26380. Alternatively: beta-D-Glucose 6-phosphate + NAD+ <=> D-Glucono-1,5-lactone 6-phosphate + NADH + H+ (R10907, EC 1.1.1.363). Catalysed by glucose-6-phosphate 1-dehydrogenase: STA3757_26380.
2) D-Glucono-1,5-lactone 6-phosphate => 6-Phospho-D-gluconate. D-Glucono-1,5-lactone 6-phosphate + H2O <=> 6-Phospho-D-gluconate (R02035, EC 3.1.1.31). Catalysed by 6-phosphogluconolactonase: STA3757_40590.
3) 6-Phospho-D-gluconate => D-Ribulose 5-phosphate. 6-Phospho-D-gluconate + NADP+ <=> D-Ribulose 5-phosphate + CO2 + NADPH + H+ (R01528, EC 1.1.1.44). Catalysed by 6-phosphogluconate dehydrogenase: gnd (STA3757_19860). Alternatively: 6-Phospho-D-gluconate + NAD+ <=> D-Ribulose 5-phosphate + CO2 + NADH + H+ (R10221, EC 1.1.1.343). Catalysed by 6-phosphogluconate dehydrogenase: gnd.
4) D-Ribulose 5-phosphate <=> D-Xylulose 5-phosphate (R01529, EC 5.1.3.1). Catalysed by ribulose-phosphate 3-epimerase: rpe (STA3757_26240).
5) From the product of step 3: D-Ribulose 5-phosphate <=> D-Ribose 5-phosphate. D-Ribose 5-phosphate <=> D-Ribulose 5-phosphate (R01056, EC 5.3.1.6). Catalysed by ribose 5-phosphate isomerase A: rpiA (STA3757_10920).
6) D-Ribose 5-phosphate + D-Xylulose 5-phosphate <=> Sedoheptulose 7-phosphate + D-Glyceraldehyde 3-phosphate. Sedoheptulose 7-phosphate + D-Glyceraldehyde 3-phosphate <=> D-Ribose 5-phosphate + D-Xylulose 5-phosphate (R01641, EC 2.2.1.1). Catalysed by transketolase: STA3757_08290, STA3757_44440.
7) Sedoheptulose 7-phosphate + D-Glyceraldehyde 3-phosphate <=> D-Erythrose 4-phosphate + D-Fructose 6-phosphate (R08575, EC 2.2.1.2). Catalysed by transaldolase: STA3757_08300, STA3757_26370.
8) D-Erythrose 4-phosphate + D-Xylulose 5-phosphate <=> D-Fructose 6-phosphate + D-Glyceraldehyde 3-phosphate. D-Fructose 6-phosphate + D-Glyceraldehyde 3-phosphate <=> D-Erythrose 4-phosphate + D-Xylulose 5-phosphate (R01067, EC 2.2.1.1). Catalysed by transketolase: STA3757_08290, STA3757_44440.
9) D-Fructose 6-phosphate <=> alpha-D-Glucose 6-phosphate. alpha-D-Glucose 6-phosphate <=> D-Fructose 6-phosphate (R13199, EC 5.3.1.9). Catalysed by glucose-6-phosphate isomerase: STA3757_30020.
10) alpha-D-Glucose 6-phosphate <=> beta-D-Glucose 6-phosphate (R02739, EC 5.3.1.9). Catalysed by glucose-6-phosphate isomerase: STA3757_30020.

## Reaction sequence 2 (genes listed for only part of it)
1) D-Ribulose 5-phosphate + Formaldehyde <=> D-arabino-Hex-3-ulose 6-phosphate. Reaction R05338. No gene is listed for this step.
2) D-arabino-Hex-3-ulose 6-phosphate <=> D-Fructose 6-phosphate. Reaction R05339. No gene is listed for this step.
3) D-Fructose 6-phosphate => D-Fructose 1,6-bisphosphate. ATP + D-Fructose 6-phosphate <=> ADP + D-Fructose 1,6-bisphosphate (R00756, EC 2.7.1.11). Catalysed by ATP-dependent phosphofructokinase / diphosphate-dependent phosphofructokinase: STA3757_16360.
4) D-Fructose 1,6-bisphosphate <=> D-Glyceraldehyde 3-phosphate. D-Fructose 1,6-bisphosphate <=> Glycerone phosphate + D-Glyceraldehyde 3-phosphate (R01068, EC 4.1.2.13). Catalysed by fructose-bisphosphate aldolase, class II: STA3757_44360; fructose-bisphosphate aldolase, class I: STA3757_37340.

## Further reactions
2-Dehydro-3-deoxy-6-phospho-D-gluconate <=> D-Glyceraldehyde 3-phosphate + Pyruvate (R05605, EC 4.1.2.14). Catalysed by 2-dehydro-3-deoxyphosphogluconate aldolase / (4S)-4-hydroxy-2-oxoglutarate aldolase: STA3757_28480.
D-Ribose 5-phosphate <=> 5-Phospho-alpha-D-ribose 1-diphosphate. ATP + D-Ribose 5-phosphate <=> AMP + 5-Phospho-alpha-D-ribose 1-diphosphate (R01049, EC 2.7.6.1). Catalysed by ribose-phosphate pyrophosphokinase: STA3757_20970.
D-Xylulose 5-phosphate => D-Glyceraldehyde 3-phosphate. D-Xylulose 5-phosphate + Orthophosphate <=> Acetyl phosphate + D-Glyceraldehyde 3-phosphate + H2O (R01621, EC 4.1.2.9). Catalysed by xylulose-5-phosphate/fructose-6-phosphate phosphoketolase: STA3757_11620.
D-Fructose 6-phosphate <=> D-Fructose 1,6-bisphosphate. Diphosphate + D-Fructose 6-phosphate <=> Orthophosphate + D-Fructose 1,6-bisphosphate (R00764, EC 2.7.1.90). Catalysed by ATP-dependent phosphofructokinase / diphosphate-dependent phosphofructokinase: STA3757_16360.
D-Fructose 1,6-bisphosphate => D-Fructose 6-phosphate. D-Fructose 1,6-bisphosphate + H2O <=> D-Fructose 6-phosphate + Orthophosphate (R00762, EC 3.1.3.11). Catalysed by fructose-1,6-bisphosphatase I: fbpII (STA3757_26360); fructose-1,6-bisphosphatase II / sedoheptulose-1,7-bisphosphatase: STA3757_40950.
alpha-D-Glucose 6-phosphate <=> beta-D-Fructose 6-phosphate (R02740, EC 5.3.1.9). Catalysed by glucose-6-phosphate isomerase: STA3757_30020.
D-Gluconic acid => 6-Phospho-D-gluconate. ATP + D-Gluconic acid <=> ADP + 6-Phospho-D-gluconate (R01737, EC 2.7.1.12). Catalysed by gluconokinase: STA3757_14260.
D-Ribose <=> D-Ribose 5-phosphate. ATP + D-Ribose <=> ADP + D-Ribose 5-phosphate (R01051, EC 2.7.1.15). Catalysed by ribokinase: STA3757_29960.
alpha-D-Ribose 1-phosphate <=> D-Ribose 5-phosphate (R01057, EC 5.4.2.2). Catalysed by phosphoglucomutase: STA3757_19930.
beta-D-Glucose <=> D-Glucono-1,5-lactone. beta-D-Glucose + NAD+ <=> D-Glucono-1,5-lactone + NADH + H+ (R01520, EC 1.1.1.47). Catalysed by glucose 1-dehydrogenase: STA3757_07280, STA3757_20600.
beta-D-Glucose <=> D-Glucono-1,5-lactone. beta-D-Glucose + NADP+ <=> D-Glucono-1,5-lactone + NADPH + H+ (R01521, EC 1.1.1.47). Catalysed by glucose 1-dehydrogenase: STA3757_07280, STA3757_20600.
2-Deoxy-D-ribose 5-phosphate <=> D-Glyceraldehyde 3-phosphate. 2-Deoxy-D-ribose 5-phosphate <=> D-Glyceraldehyde 3-phosphate + Acetaldehyde (R01066, EC 4.1.2.4). Catalysed by deoxyribose-phosphate aldolase: STA3757_37360.
Deoxyribose <=> 2-Deoxy-D-ribose 5-phosphate. 2-Deoxy-D-ribose 5-phosphate + ADP <=> Deoxyribose + ATP (R02750, EC 2.7.1.15). Catalysed by ribokinase: STA3757_29960.

## Compounds on the reference map, across all species
Pyruvate; D-Glucose; D-Fructose 6-phosphate; D-Ribose 5-phosphate; D-Glyceraldehyde 3-phosphate; 5-Phospho-alpha-D-ribose 1-diphosphate; D-Ribose; 3-Phospho-D-glycerate; D-Glucono-1,5-lactone; D-Ribulose 5-phosphate; 2-Dehydro-3-deoxy-D-gluconate; beta-D-Glucose; D-Xylulose 5-phosphate; D-Gluconic acid; D-Glycerate; D-Erythrose 4-phosphate; 6-Phospho-D-gluconate; D-Fructose 1,6-bisphosphate; D-Glyceraldehyde; alpha-D-Ribose 1-phosphate; 2-Phospho-D-glycerate; alpha-D-Glucose 6-phosphate; 2-Deoxy-D-ribose 1-phosphate; 2-Deoxy-D-ribose 5-phosphate; D-Ribose 1,5-bisphosphate; beta-D-Glucose 6-phosphate; D-Ribulose 1,5-bisphosphate; 6-Phospho-2-dehydro-D-gluconate; D-Glucono-1,5-lactone 6-phosphate; Deoxyribose; Sedoheptulose; 2-Amino-2-deoxy-D-gluconate; 2-Dehydro-3-deoxy-6-phospho-D-gluconate; Sedoheptulose 7-phosphate; D-arabino-Hex-3-ulose 6-phosphate; 2-Keto-D-gluconic acid; D-Glucosaminate-6-phosphate

This pathway is Pentose phosphate pathway - Stanieria sp. NIES-3757.
KEGG pathway stan00030
Class: Metabolism > Carbohydrate metabolism

The pentose phosphate pathway is a process of glucose turnover that produces NADPH as reducing equivalents and pentoses as essential parts of nucleotides. There are two different phases in the pathway. One is irreversible oxidative phase in which glucose-6P is converted to ribulose-5P by oxidative decarboxylation, and NADPH is generated. The other is reversible non-oxidative phase in which phosphorylated sugars are interconverted to generate xylulose-5P, ribulose-5P, and ribose-5P. Phosphoribosyl pyrophosphate (PRPP) formed from ribose-5P is an activated compound used in the biosynthesis of histidine and purine/pyrimidine nucleotides. This pathway map also shows the Entner-Doudoroff pathway where 6-P-gluconate is dehydrated and then cleaved into pyruvate and glyceraldehyde-3P.

## Modules complete in this genome
Pentose phosphate pathway (Pentose phosphate cycle) (M00004)
PRPP biosynthesis, ribose-5P => PRPP (M00005)
Pentose phosphate pathway, oxidative phase, glucose-6P => ribulose-5P (M00006)
Pentose phosphate pathway, non-oxidative phase, fructose-6P => ribose-5P (M00007)

## Related pathways
Glycolysis / Gluconeogenesis; Pentose and glucuronate interconversions; Galactose metabolism; Purine metabolism; Pyrimidine metabolism; Histidine metabolism; Glyoxylate and dicarboxylate metabolism; Vitamin B6 metabolism
